A KEGG organism pathway
Organism: Burkholderia latens (Prokaryotes > Bacteria > Betaproteobacteria > Burkholderia)
The steps and any description are KEGG's general ones. This genome's genes are matched to them by orthology.

Reaction sequence 1:
1) Palmitoyl-CoA => trans-Hexadec-2-enoyl-CoA. Palmitoyl-CoA + FAD <=> trans-Hexadec-2-enoyl-CoA + FADH2 (R01279, EC 1.3.8.7). Catalysed by acyl-CoA dehydrogenase: WK25_19900, WK25_23550.
2) trans-Hexadec-2-enoyl-CoA <=> (S)-3-Hydroxyhexadecanoyl-CoA. (S)-3-Hydroxyhexadecanoyl-CoA <=> trans-Hexadec-2-enoyl-CoA + H2O (R04738, EC 4.2.1.17). Catalysed by enoyl-CoA hydratase: WK25_00070.
3) (S)-3-Hydroxyhexadecanoyl-CoA <=> 3-Oxopalmitoyl-CoA. (S)-3-Hydroxyhexadecanoyl-CoA + NAD+ <=> 3-Oxopalmitoyl-CoA + NADH + H+ (R04737, EC 1.1.1.35). Catalysed by 3-hydroxyacyl-CoA dehydrogenase: WK25_09260, WK25_13180, WK25_13895.
4) 3-Oxopalmitoyl-CoA <=> Tetradecanoyl-CoA + Acetyl-CoA. Tetradecanoyl-CoA + Acetyl-CoA <=> CoA + 3-Oxopalmitoyl-CoA (R03991, EC 2.3.1.16). Catalysed by acetyl-CoA acyltransferase: WK25_09250, WK25_13175.
5) Tetradecanoyl-CoA => trans-Tetradec-2-enoyl-CoA. Tetradecanoyl-CoA + FAD <=> trans-Tetradec-2-enoyl-CoA + FADH2 (R03990, EC 1.3.8.7). Catalysed by acyl-CoA dehydrogenase: WK25_19900, WK25_23550.
6) trans-Tetradec-2-enoyl-CoA <=> (S)-3-Hydroxytetradecanoyl-CoA. (S)-3-Hydroxytetradecanoyl-CoA <=> trans-Tetradec-2-enoyl-CoA + H2O (R04740, EC 4.2.1.17). Catalysed by enoyl-CoA hydratase: WK25_00070.
7) (S)-3-Hydroxytetradecanoyl-CoA <=> 3-Oxotetradecanoyl-CoA. (S)-3-Hydroxytetradecanoyl-CoA + NAD+ <=> 3-Oxotetradecanoyl-CoA + NADH (R04739, EC 1.1.1.35). Catalysed by 3-hydroxyacyl-CoA dehydrogenase: WK25_09260, WK25_13180, WK25_13895.
8) 3-Oxotetradecanoyl-CoA <=> Lauroyl-CoA + Acetyl-CoA. Lauroyl-CoA + Acetyl-CoA <=> CoA + 3-Oxotetradecanoyl-CoA (R03858, EC 2.3.1.16). Catalysed by acetyl-CoA acyltransferase: WK25_09250, WK25_13175.
9) Lauroyl-CoA => 2-trans-Dodecenoyl-CoA. Lauroyl-CoA + FAD <=> 2-trans-Dodecenoyl-CoA + FADH2 (R03857, EC 1.3.8.7). Catalysed by acyl-CoA dehydrogenase: WK25_19900, WK25_23550.
10) 2-trans-Dodecenoyl-CoA <=> (S)-3-Hydroxydodecanoyl-CoA. (S)-3-Hydroxydodecanoyl-CoA <=> 2-trans-Dodecenoyl-CoA + H2O (R04170, EC 4.2.1.17). Catalysed by enoyl-CoA hydratase: WK25_00070.
11) (S)-3-Hydroxydodecanoyl-CoA <=> 3-Oxododecanoyl-CoA. (S)-3-Hydroxydodecanoyl-CoA + NAD+ <=> 3-Oxododecanoyl-CoA + NADH + H+ (R04741, EC 1.1.1.35). Catalysed by 3-hydroxyacyl-CoA dehydrogenase: WK25_09260, WK25_13180, WK25_13895.
12) 3-Oxododecanoyl-CoA <=> Decanoyl-CoA + Acetyl-CoA. Decanoyl-CoA + Acetyl-CoA <=> CoA + 3-Oxododecanoyl-CoA (R04742, EC 2.3.1.16). Catalysed by acetyl-CoA acyltransferase: WK25_09250, WK25_13175.
13) Decanoyl-CoA => trans-Dec-2-enoyl-CoA. Decanoyl-CoA + FAD <=> trans-Dec-2-enoyl-CoA + FADH2 (R04754, EC 1.3.8.7). Catalysed by acyl-CoA dehydrogenase: WK25_19900, WK25_23550.
14) trans-Dec-2-enoyl-CoA <=> (S)-Hydroxydecanoyl-CoA. (S)-Hydroxydecanoyl-CoA <=> trans-Dec-2-enoyl-CoA + H2O (R04744, EC 4.2.1.17). Catalysed by enoyl-CoA hydratase: WK25_00070.
15) (S)-Hydroxydecanoyl-CoA <=> 3-Oxodecanoyl-CoA. (S)-Hydroxydecanoyl-CoA + NAD+ <=> 3-Oxodecanoyl-CoA + NADH + H+ (R04743, EC 1.1.1.35). Catalysed by 3-hydroxyacyl-CoA dehydrogenase: WK25_09260, WK25_13180, WK25_13895.
16) 3-Oxodecanoyl-CoA <=> Octanoyl-CoA + Acetyl-CoA. Octanoyl-CoA + Acetyl-CoA <=> CoA + 3-Oxodecanoyl-CoA (R03778, EC 2.3.1.16). Catalysed by acetyl-CoA acyltransferase: WK25_09250, WK25_13175.
17) Octanoyl-CoA => trans-Oct-2-enoyl-CoA. Octanoyl-CoA + FAD <=> trans-Oct-2-enoyl-CoA + FADH2 (R03777, EC 1.3.8.7). Catalysed by acyl-CoA dehydrogenase: WK25_19900, WK25_23550.
18) trans-Oct-2-enoyl-CoA <=> (S)-3-Hydroxyoctanoyl-CoA. (S)-3-Hydroxyoctanoyl-CoA <=> trans-Oct-2-enoyl-CoA + H2O (R04746, EC 4.2.1.17). Catalysed by enoyl-CoA hydratase: WK25_00070.
19) (S)-3-Hydroxyoctanoyl-CoA <=> 3-Oxooctanoyl-CoA. (S)-3-Hydroxyoctanoyl-CoA + NAD+ <=> 3-Oxooctanoyl-CoA + NADH + H+ (R04745, EC 1.1.1.35). Catalysed by 3-hydroxyacyl-CoA dehydrogenase: WK25_09260, WK25_13180, WK25_13895.
20) 3-Oxooctanoyl-CoA <=> Hexanoyl-CoA + Acetyl-CoA. Hexanoyl-CoA + Acetyl-CoA <=> CoA + 3-Oxooctanoyl-CoA (R04747, EC 2.3.1.16). Catalysed by acetyl-CoA acyltransferase: WK25_09250, WK25_13175.
21) Hexanoyl-CoA => trans-Hex-2-enoyl-CoA. Hexanoyl-CoA + FAD <=> trans-Hex-2-enoyl-CoA + FADH2 (R04751, EC 1.3.8.7). Catalysed by acyl-CoA dehydrogenase: WK25_19900, WK25_23550.
22) trans-Hex-2-enoyl-CoA <=> (S)-Hydroxyhexanoyl-CoA. (S)-Hydroxyhexanoyl-CoA <=> trans-Hex-2-enoyl-CoA + H2O (R04749, EC 4.2.1.17). Catalysed by enoyl-CoA hydratase: WK25_00070.
23) (S)-Hydroxyhexanoyl-CoA <=> 3-Oxohexanoyl-CoA. (S)-Hydroxyhexanoyl-CoA + NAD+ <=> 3-Oxohexanoyl-CoA + NADH + H+ (R04748, EC 1.1.1.35). Catalysed by 3-hydroxyacyl-CoA dehydrogenase: WK25_09260, WK25_13180, WK25_13895.
24) 3-Oxohexanoyl-CoA <=> Butanoyl-CoA + Acetyl-CoA. Acetyl-CoA + Butanoyl-CoA <=> CoA + 3-Oxohexanoyl-CoA (R01177, EC 2.3.1.16, 2.3.1.9). Catalysed by acetyl-CoA C-acetyltransferase: WK25_08650, WK25_13365, WK25_17165, WK25_17825, WK25_09250; acetyl-CoA acyltransferase: WK25_09250, WK25_13175.
25) Butanoyl-CoA => Crotonoyl-CoA. Butanoyl-CoA + FAD <=> FADH2 + Crotonoyl-CoA (R01175, EC 1.3.8.7). Catalysed by acyl-CoA dehydrogenase: WK25_19900, WK25_23550.
26) Crotonoyl-CoA <=> (S)-3-Hydroxybutanoyl-CoA. (S)-3-Hydroxybutanoyl-CoA <=> Crotonoyl-CoA + H2O (R03026, EC 4.2.1.17). Catalysed by enoyl-CoA hydratase: WK25_00070.
27) (S)-3-Hydroxybutanoyl-CoA <=> Acetoacetyl-CoA. (S)-3-Hydroxybutanoyl-CoA + NAD+ <=> Acetoacetyl-CoA + NADH + H+ (R01975, EC 1.1.1.35). Catalysed by 3-hydroxyacyl-CoA dehydrogenase: WK25_09260, WK25_13180, WK25_13895.
28) Acetoacetyl-CoA <=> Acetyl-CoA. 2 Acetyl-CoA <=> CoA + Acetoacetyl-CoA (R00238, EC 2.3.1.16, 2.3.1.9). Catalysed by acetyl-CoA C-acetyltransferase: WK25_08650, WK25_13365, WK25_17165, WK25_17825, WK25_09250; acetyl-CoA acyltransferase: WK25_09250, WK25_13175.

Further reactions:
* Hexadecanoic acid <=> Palmitoyl-CoA. ATP + Hexadecanoic acid + CoA <=> AMP + Palmitoyl-CoA + Diphosphate (R01280, EC 6.2.1.3). Catalysed by long-chain-fatty-acid---CoA ligase: WK25_02625, WK25_07575, WK25_12415.
* Glutaryl-CoA => Crotonoyl-CoA. Glutaryl-CoA + FAD <=> FADH2 + Crotonoyl-CoA + CO2 (R02487, EC 1.3.8.6). Catalysed by glutaryl-CoA dehydrogenase: WK25_03780.
* Primary alcohol <=> Aldehyde. Primary alcohol + NAD+ <=> Aldehyde + NADH + H+ (R00623, EC 1.1.1.1). Catalysed by S-(hydroxymethyl)glutathione dehydrogenase / alcohol dehydrogenase: WK25_19040; alcohol dehydrogenase, propanol-preferring: WK25_08565, WK25_16635, WK25_24575, WK25_24740.
* Aldehyde <=> Fatty acid. Aldehyde + NAD+ + H2O <=> Fatty acid + NADH + H+ (R00631, EC 1.2.1.3). Catalysed by aldehyde dehydrogenase (NAD+): WK25_08550, WK25_11715, WK25_18125, WK25_19265, WK25_22595.
* Fatty acid => omega-Hydroxy fatty acid. Fatty acid + Oxygen + 2 Reduced rubredoxin + 2 H+ <=> omega-Hydroxy fatty acid + 2 Oxidized rubredoxin + H2O (R01347, EC 1.14.15.3). Catalysed by alkane 1-monooxygenase: WK25_04595.
* Oxidized rubredoxin => Reduced rubredoxin. 2 Reduced rubredoxin + NAD+ + H+ <=> 2 Oxidized rubredoxin + NADH (R02000, EC 1.18.1.3). Catalysed by 3-phenylpropionate/trans-cinnamate dioxygenase ferredoxin reductase component: WK25_25785.
* Reduced rubredoxin + Alkane => Primary alcohol + Oxidized rubredoxin. Alkane + 2 Reduced rubredoxin + Oxygen + 2 H+ <=> 2 Oxidized rubredoxin + Primary alcohol + H2O (R02281, EC 1.14.15.3). Catalysed by alkane 1-monooxygenase: WK25_04595.

Name of this pathway: Fatty acid degradation - Burkholderia latens
KEGG pathway blat00071
Class: Metabolism > Lipid metabolism

Modules complete in this genome:
* beta-Oxidation, acyl-CoA synthesis (M00086)
* beta-Oxidation (M00087)
